Two-component system - Dactylococcopsis salina
KEGG pathway dsl02020
Organism: Dactylococcopsis salina (Prokaryotes > Bacteria > Cyanobacteriota > Dactylococcopsis)
Genes are placed on KEGG's reference pathway by orthology. The organism may not use every step.
Only part of this genome's gene assignments is listed here.
Class: Environmental Information Processing > Signal transduction

## Interactions and regulation (reference wiring, genes placed by orthology)
* Key: -> activation, -| inhibition, => induced expression, =| repressed expression, --- binding, -+- dissociation, ..> indirect effect, -/- lost interaction, ... state change.
* Orthophosphate is linked to Dacsa_1981 [phoR] (relation type not given)

## Genes
* Dacsa_0800: UDP-N-acetylglucosamine 2-epimerase [K01791; EC 5.1.3.14]
* Dacsa_1565: glutamine synthetase, type I [K01915; EC 6.3.1.2]
* Dacsa_0128: uncharacterized protein required for cytochrome oxidase assembly [K02259; EC 1.17.99.9]
* Dacsa_1981: signal transduction histidine kinase [K07636; EC 2.7.13.3]
* Dacsa_2511: PAS domain S-box [K07769; EC 2.7.13.3]
* Dacsa_0064: histidine kinase,Response regulator receiver domain protein,histidine kinase [K20974; EC 2.7.13.3]
* Dacsa_1561: protein-tyrosine-phosphatase [K25307; EC 3.1.3.48]
